Organism: Photobacterium sanctipauli. Proteins placed by automatic annotation (unreviewed entries).

Sub-pathway: L-lysine from L-alpha-aminoadipate (fungal route)
Step 3 of 3: saccharopine dehydrogenase (NAD(+), L-lysine-forming) (EC 1.5.1.7). Genes: C9I98_24305 (A0A2T3NBV0)
  L-saccharopine + NAD(+) + H2O = L-lysine + 2-oxoglutarate + NADH + H(+) [RHEA:12440]

Pathway: L-lysine biosynthesis via AAA pathway (amino-acid biosynthesis) in Photobacterium sanctipauli.
